# Chromatin organisation > post-translational histone modification > histone lysine methylation > histone methylation reader activities > histone H3K36 methylation reader (EML)

Organism: Populus trichocarpa
Source: MapMan bin assignment (PLAZA 5.0)

Genes assigned to this bin (7):
LOC127903894, LOC18094984, LOC18100588, LOC18106147, LOC7461395, LOC7483280, LOC7489297

Identifier: 12.3.3.9.2
Parent bin: Chromatin organisation > post-translational histone modification > histone lysine methylation > histone methylation reader activities
